One subsystem of EMBL GEMs Bordetella bronchiseptica 253, a genome-scale metabolic model of Bordetella bronchiseptica 253: 11 reactions and 12 genes.
The model file names no subsystems; reactions are grouped by the subsystem or pathway that their identifiers have in BiGG, VMH, KEGG or MetaCyc, so a group may be only a fragment of its pathway.

reaction | equation | compartment | EC | gene rule | PMID
Benzoate 1,2-dioxygenase | H+ + NADH + O2 + Benzoate → NAD+ + Cis-1,2-Dihydroxycyclohexa-3,5-diene-1-carboxylate | cytosol | 1.14.12.10 | (YP_006968760.1 and YP_006970311.1) or (YP_006968760.1 and YP_006970311.1 and YP_006970312.1) | -
1,2-dihydrodihydroxybenzoate dehydrogenase | NAD+ + Cis-1,2-Dihydroxycyclohexa-3,5-diene-1-carboxylate → CO2 + NADH + Catechol | cytosol | 1.3.1.25 | YP_006966673.1 | -
Catechol 1,2-dioxygenase; | O2 + Catechol → 2 H+ + Cis,cis-Muconate | cytosol | 1.13.11.1 | - | -
Muconate cycloisomerase | H+ + Cis,cis-Muconate ⇌ Mucolactone | cytosol | 5.5.1.1 | YP_006966700.1 | -
Mucolactone isomerase | Mucolactone ⇌ 5-Oxo-4,5-dihydrofuran-2-acetate | cytosol | 5.3.3.4 | YP_006969049.1 | -
3-oxoadipate enol-lactone hydrolase | H2O + 5-Oxo-4,5-dihydrofuran-2-acetate → H+ + 3-Oxoadipate | cytosol | 3.1.1.24 | YP_006969051.1 | -
3-oxoadipate CoA-transferase | Succinyl-CoA + 3-Oxoadipate → 3-Oxoadipyl-CoA + Succinate | cytosol | 2.8.3.6 | YP_006969047.1 and YP_006969048.1 | -
Vanillateoxygen oxidoreductase  demethylating | H+ + NADH + O2 + Vanillate → Formaldehyde + H2O + NAD+ + 3,4-Dihydroxybenzoate | cytosol | 1.14.13.82 | YP_006969687.1 and YP_006970162.1 | -
Protocatechuate 3 4 dioxygenase | O2 + 3,4-Dihydroxybenzoate → 2 H+ + Cis,cis-Butadiene-1,2,4-tricarboxylate | cytosol | 1.13.11.3 | - | -
MUCCY kt | H+ + Cis,cis-Butadiene-1,2,4-tricarboxylate → 4-Carboxymuconolactone | cytosol | 5.5.1.2 | - | -
4CMLCL kt | H+ + 4-Carboxymuconolactone → CO2 + 5-Oxo-4,5-dihydrofuran-2-acetate | cytosol | 4.1.1.44 | YP_006970366.1 | -

Genes: YP_006969047.1, YP_006969048.1, YP_006970366.1, YP_006968760.1, YP_006970311.1, YP_006970312.1, YP_006966673.1, YP_006966700.1, YP_006969049.1, YP_006969051.1, YP_006969687.1, YP_006970162.1

Subsystem: Aromatic Compounds Degradation, B Ketoadipate pathway